Organism: Shewanella mangrovi. Proteins placed by automatic annotation (unreviewed entries).

Sub-pathway: dimethylallyl diphosphate from (2E)-4-hydroxy-3-methylbutenyl diphosphate
Step 1 of 1: 4-hydroxy-3-methylbut-2-enyl diphosphate reductase (EC 1.17.7.4). Genes: ispH (HR45_15780, A0A094JEW5)
  dimethylallyl diphosphate + 2 oxidized [2Fe-2S]-[ferredoxin] + H2O = (2E)-4-hydroxy-3-methylbut-2-enyl diphosphate + 2 reduced [2Fe-2S]-[ferredoxin] + 2 H(+) [RHEA:24825]
  isopentenyl diphosphate + 2 oxidized [2Fe-2S]-[ferredoxin] + H2O = (2E)-4-hydroxy-3-methylbut-2-enyl diphosphate + 2 reduced [2Fe-2S]-[ferredoxin] + 2 H(+) [RHEA:24488]

Sub-pathway: dimethylallyl diphosphate from isopentenyl diphosphate
Step 1 of 1: isopentenyl-diphosphate Delta-isomerase (EC 5.3.3.2). Genes: idi (HR45_05125, A0A094JL64)
  isopentenyl diphosphate = dimethylallyl diphosphate [RHEA:23284]

Pathway: dimethylallyl diphosphate biosynthesis (isoprenoid biosynthesis) in Shewanella mangrovi.
